Nitrate reduction (assimilation) in Gluconacetobacter aggeris

Class: Nitrogen metabolism. Proteins placed by automatic annotation (unreviewed entries).

Other members. Genes: nirD (HLH36_08700, A0A7W4IT06)
